# Protein biosynthesis > ribosome biogenesis > large ribosomal subunit (LSU) > LSU processome > pre-60S ribosomal subunit nuclear assembly > assembly factor (NSA1)

Organism: Secale cereale
Source: MapMan bin assignment (PLAZA 5.0)

Genes assigned to this bin (1):
- GWHGASIY008048

Identifier: 17.1.2.2.1.3
Parent bin: Protein biosynthesis > ribosome biogenesis > large ribosomal subunit (LSU) > LSU processome > pre-60S ribosomal subunit nuclear assembly
